Sulfur metabolism - Mycobacterium paraterrae
KEGG pathway mpaa00920
Organism: Mycobacterium paraterrae (Prokaryotes > Bacteria > Actinomycetota > Mycobacterium)
Derived from the reference map by orthology, which does not show that the pathway is active here.
Class: Metabolism > Energy metabolism

Sulfur is an essential element for life and the metabolism of organic sulfur compounds plays an important role in the global sulfur cycle. Sulfur occurs in various oxidation states ranging from +6 in sulfate to -2 in sulfide (H2S). Sulfate reduction can occur in both an energy consuming assimilatory pathway and an energy producing dissimilatory pathway. The assimilatory pathway, which is found in a wide range of organisms, produces reduced sulfur compounds for the biosynthesis of S-containing amino acids and does not lead to direct excretion of sulfide. In the dissimilatory pathway, which is restricted to obligatory anaerobic bacterial and archaeal lineages, sulfate (or sulfur) is the terminal electron acceptor of the respiratory chain producing large quantities of inorganic sulfide. Both pathways start from the activation of sulfate by reaction with ATP to form adenylyl sulfate (APS). In the assimilatory pathway APS is converted to 3'-phosphoadenylyl sulfate (PAPS) and then reduced to sulfite, and sulfite is further reduced to sulfide by the assimilatory sulfite reductase. In the dissimilatory pathway APS is directly reduced to sulfite, and sulfite is further reduced to sulfide by the dissimilatory sulfite reductase. The capacity for oxidation of sulfur is quite widespread among bacteria and archaea, comprising phototrophs and chemolithoautotrophs. The SOX (sulfur-oxidation) system is a well-known sulfur oxidation pathway and is found in both photosynthetic and non-photosynthetic sulfur-oxidizing bacteria. Green sulfur bacteria and purple sulfur bacteria carry out anoxygenic photosynthesis with reduced sulfur compounds such as sulfide and elemental sulfur, as well as thiosulfate (in some species with the SOX system), as the electron donor for photoautotrophic growth. In some chemolithoautotrophic sulfur oxidizers (such as Thiobacillus denitrificans), it has been suggested that dissimilatory sulfur reduction enzymes operate in the reverse direction, forming a sulfur oxidation pathway from sulfite to APS and then to sulfate.

Assimilatory sulfate reduction, sulfate => H2S (module M00176, complete in this genome):
(1) Sulfate <=> Adenylyl sulfate. ATP + Sulfate <=> Diphosphate + Adenylyl sulfate (R00529, EC 2.7.7.4). Catalysed by bifunctional enzyme CysN/CysC: cysC (MKK62_06165), cysC (MKK62_07145); sulfate adenylyltransferase subunit 2: cysD (MKK62_06170), cysD (MKK62_07140).
(2) Adenylyl sulfate => 3'-Phosphoadenylyl sulfate. ATP + Adenylyl sulfate <=> ADP + 3'-Phosphoadenylyl sulfate (R00509, EC 2.7.1.25). Catalysed by bifunctional enzyme CysN/CysC: cysC.
(3) 3'-Phosphoadenylyl sulfate => Sulfite. Thioredoxin + 3'-Phosphoadenylyl sulfate <=> Thioredoxin disulfide + Sulfite + Adenosine 3',5'-bisphosphate (R02021, EC 1.8.4.8). Catalysed by phosphoadenosine phosphosulfate reductase: MKK62_08810.
(4) Sulfite <=> Hydrogen sulfide. Hydrogen sulfide + 3 NADP+ + 3 H2O <=> Sulfite + 3 NADPH + 3 H+ (R00858, EC 1.8.1.2). Catalysed by sulfite reductase (NADPH) flavoprotein alpha-component: MKK62_13435. Alternatively: Hydrogen sulfide + 6 Oxidized ferredoxin + 3 H2O <=> Sulfite + 6 Reduced ferredoxin + 6 H+ (R00859, EC 1.8.7.1). Catalysed by sulfite reductase (ferredoxin): MKK62_08815.

Cysteine biosynthesis, serine => cysteine (module M00021, complete in this genome):
(1) L-Serine => O-Acetyl-L-serine. L-Serine + Acetyl-CoA <=> O-Acetyl-L-serine + CoA (R00586, EC 2.3.1.30). Catalysed by serine O-acetyltransferase: cysE (MKK62_09125).
(2) O-Acetyl-L-serine + Hydrogen sulfide => L-Cysteine. O-Acetyl-L-serine + Hydrogen sulfide <=> L-Cysteine + Acetate (R00897, EC 2.5.1.47). Catalysed by cysteine synthase: cysK (MKK62_09130).

Further reactions:
* 3'-Phosphoadenylyl sulfate => Adenylyl sulfate. 3'-Phosphoadenylyl sulfate + H2O <=> Adenylyl sulfate + Orthophosphate (R00508, EC 3.1.3.7). Catalysed by 3'(2'), 5'-bisphosphate nucleotidase: MKK62_07150, MKK62_11010; bifunctional oligoribonuclease and PAP phosphatase NrnA: MKK62_15815.
* O-Succinyl-L-homoserine + Hydrogen sulfide => Succinate + L-Homocysteine. O-Succinyl-L-homoserine + Hydrogen sulfide <=> L-Homocysteine + Succinate (R01288, EC 2.5.1.48, 2.5.1.-). Catalysed by cystathionine gamma-synthase: MKK62_05595; O-succinylhomoserine sulfhydrylase: MKK62_22235.
* Hydrogen sulfide => Polysulfide. n Hydrogen sulfide + n Quinone <=> Polysulfide + n Hydroquinone (R10152, EC 1.8.5.4). Catalysed by sulfide:quinone oxidoreductase: MKK62_20695.
* Thiosulfate => Sulfite. Thiosulfate + Cyanide ion <=> Sulfite + Thiocyanate (R01931, EC 2.8.1.1). Catalysed by thiosulfate/3-mercaptopyruvate sulfurtransferase: MKK62_03300, MKK62_04355, MKK62_18795.
* L-Homoserine => O-Succinyl-L-homoserine. Succinyl-CoA + L-Homoserine <=> CoA + O-Succinyl-L-homoserine (R01777, EC 2.3.1.46). Catalysed by homoserine O-acetyltransferase/O-succinyltransferase: MKK62_06920, MKK62_19100; homoserine O-succinyltransferase/O-acetyltransferase: MKK62_00670.
* Alkanesulfonate => Sulfite. Alkanesulfonate + Reduced FMN + Oxygen <=> Aldehyde + FMN + Sulfite + H2O (R07210, EC 1.14.14.5). Catalysed by alkanesulfonate monooxygenase: MKK62_20925, MKK62_26145.
* Methanesulfonic acid => Sulfite. Methanesulfonic acid + Reduced FMN + Oxygen <=> FMN + Sulfite + H2O + Formaldehyde (R10206, EC 1.14.14.34, 1.14.14.5). Catalysed by alkanesulfonate monooxygenase: MKK62_20925, MKK62_26145.

Other genes on the map:
* MKK62_08780: sulfate ABC transporter substrate-binding protein [K23163]
* MKK62_24295: sulfate ABC transporter substrate-binding protein [K23163]
* cysW (MKK62_08790): sulfate ABC transporter permease subunit CysW [K02047]
* MKK62_08795: TOBE-like domain-containing protein [K02045; EC 7.3.2.3]
* MKK62_04120: ABC transporter substrate-binding protein [K15553]
* MKK62_08870: ABC transporter substrate-binding protein [K15553]
* MKK62_04130: ABC transporter permease [K15554]
* MKK62_08880: ABC transporter permease [K15554]
* MKK62_04125: ABC transporter ATP-binding protein [K15555; EC 7.6.2.14]
* MKK62_08875: ABC transporter ATP-binding protein [K15555; EC 7.6.2.14]

Modules complete in this genome:
* Cysteine biosynthesis, serine => cysteine (M00021)
* Assimilatory sulfate reduction, sulfate => H2S (M00176)
